L-phenylalanine biosynthesis in Pontibacter diazotrophicus

Class: Amino-acid biosynthesis. Proteins placed by automatic annotation (unreviewed entries).

Sub-pathway: phenylpyruvate from prephenate
Step 1 of 1: prephenate dehydratase (EC 4.2.1.51). Genes: DXT99_06795 (A0A3D8LE79)
  prephenate + H(+) = 3-phenylpyruvate + CO2 + H2O [RHEA:21648]
